One subsystem of AGORA2 Pediococcus acidilactici ERR2221169, a genome-scale metabolic model of Pediococcus acidilactici ERR2221169, version 2.01: 25 reactions and 23 genes.
Reactions are grouped by the subsystem they have in other AGORA2 strains.

reaction | equation | compartment | EC | gene rule | PMID
Deoxyribokinase | ATP + 2-deoxy-D-ribose -> 2-deoxy-D-ribose 5-phosphate(2-) + ADP + H+ | cytoplasm | 2.7.1.15 | ERR2221169.contigs.RAST.CDS.343 or ERR2221169.contigs.RAST.CDS.1094 | -
2-Deoxy-D-ribose-5-phosphate acetaldehyde-lyase | 2-deoxy-D-ribose 5-phosphate(2-) <-> Acetaldehyde + Glyceraldehyde 3-phosphate | cytoplasm | 4.1.2.4 | ERR2221169.contigs.RAST.CDS.179 | -
Transaldolase | Glyceraldehyde 3-phosphate + Sedoheptulose 7-phosphate <-> D-Erythrose 4-phosphate + D-Fructose 6-phosphate | cytoplasm | 2.2.1.2 | ERR2221169.contigs.RAST.CDS.735 | -
Sedoheptulose 1,7-bisphosphate D-glyceraldehyde-3-phosphate-lyase | Sedoheptulose 1,7-bisphosphate <-> Dihydroxyacetone phosphate + D-Erythrose 4-phosphate | cytoplasm | 4.1.2.13 | ERR2221169.contigs.RAST.CDS.457 or ERR2221169.contigs.RAST.CDS.1232 | -
Transketolase | D-Erythrose 4-phosphate + D-xylulose 5-phosphate(2-) <-> D-Fructose 6-phosphate + Glyceraldehyde 3-phosphate | cytoplasm | 2.2.1.1 | ERR2221169.contigs.RAST.CDS.734 | -
Transketolase | alpha-D-Ribose 5-phosphate + D-xylulose 5-phosphate(2-) <-> Glyceraldehyde 3-phosphate + Sedoheptulose 7-phosphate | cytoplasm | 2.2.1.1 | ERR2221169.contigs.RAST.CDS.734 | -
ATPSedoheptulose 7-phosphate 1-phosphotransferase | ATP + Sedoheptulose 7-phosphate -> ADP + H+ + Sedoheptulose 1,7-bisphosphate | cytoplasm | 2.7.1.11 | ERR2221169.contigs.RAST.CDS.1579 | -
2-Deoxy-D-Ribose 1-Phosphate 1, 5-Phosphomutase Ec:5.4.2.7 | 2-Deoxy-D-ribose 1-phosphate <-> 2-deoxy-D-ribose 5-phosphate(2-) | cytoplasm | 5.4.2.7 | ERR2221169.contigs.RAST.CDS.180 | -
beta-D-Glucose-6-phosphateNADP+ 1-oxoreductase | beta-D-glucose 6-phosphate + NADP+ <-> 6-phospho-D-glucono-1,5-lactone + H+ + NADPH | cytoplasm | 1.1.1.49 | ERR2221169.contigs.RAST.CDS.374 | -
6-Phosphogluconolactonase | 6-phospho-D-glucono-1,5-lactone + H2O -> 6-Phospho-D-gluconate + H+ | cytoplasm | 3.1.1.31 | ERR2221169.contigs.RAST.CDS.1447 | -
Phosphogluconate Dehydrogenase | 6-Phospho-D-gluconate + NADP+ -> CO2 + NADPH + D-ribulose 5-phosphate(2-) | cytoplasm | 1.1.1.351, 1.1.1.44 | ERR2221169.contigs.RAST.CDS.798 or ERR2221169.contigs.RAST.CDS.466 | -
Ribulose 5-Phosphate 3-Epimerase | D-ribulose 5-phosphate(2-) <-> D-xylulose 5-phosphate(2-) | cytoplasm | 5.1.3.1 | ERR2221169.contigs.RAST.CDS.1822 | -
D-Xylulose 5-phosphate D-glyceraldehyde-3-phosphate-lyase | phosphate + D-xylulose 5-phosphate(2-) -> Acetyl phosphate + Glyceraldehyde 3-phosphate + H2O | cytoplasm | 4.1.2.22 | ERR2221169.contigs.RAST.CDS.317 | -
Ribose-5-Phosphate Isomerase | alpha-D-Ribose 5-phosphate <-> D-ribulose 5-phosphate(2-) | cytoplasm | 5.3.1.6 | ERR2221169.contigs.RAST.CDS.75 | -
phosphogluconate dehydrogenase, NAD-dependent | 6-Phospho-D-gluconate + NAD+ -> CO2 + NADH + D-ribulose 5-phosphate(2-) | cytoplasm | - | ERR2221169.contigs.RAST.CDS.798 or ERR2221169.contigs.RAST.CDS.466 | -
glucose 6-phosphate dehydrogenase | D-Glucose 6-phosphate + NADP+ -> 6-phospho-D-glucono-1,5-lactone + H+ + NADPH | cytoplasm | - | ERR2221169.contigs.RAST.CDS.374 | -
gluconokinase | ATP + D-gluconate -> 6-Phospho-D-gluconate + ADP + H+ | cytoplasm | 2.7.1.12 | ERR2221169.contigs.RAST.CDS.465 | -
beta-D-Glucose:NAD+ 1-oxoreductase | beta D-glucose + NAD+ <-> Gluconolactone + H+ + NADH | cytoplasm | 1.1.1.47 | ERR2221169.contigs.RAST.CDS.1296 or ERR2221169.contigs.RAST.CDS.1304 | -
beta-D-Glucose:NADP+ 1-oxoreductase | beta D-glucose + NADP+ <-> Gluconolactone + H+ + NADPH | cytoplasm | 1.1.1.47 | ERR2221169.contigs.RAST.CDS.1296 or ERR2221169.contigs.RAST.CDS.1304 | -
Phosphopentomutase | alpha-D-Ribose 1-phosphate <-> alpha-D-Ribose 5-phosphate | cytoplasm | 5.4.2.-, 5.4.2.2, 5.4.2.7 | ERR2221169.contigs.RAST.CDS.180 | -
Phosphoribosylpyrophosphate Synthetase | ATP + alpha-D-Ribose 5-phosphate <-> AMP + H+ + 5-Phospho-alpha-D-ribose 1-diphosphate | cytoplasm | 2.7.6.1 | ERR2221169.contigs.RAST.CDS.1478 or ERR2221169.contigs.RAST.CDS.264 | -
Ribokinase | ATP + D-ribose -> ADP + H+ + alpha-D-Ribose 5-phosphate | cytoplasm | 2.7.1.15 | ERR2221169.contigs.RAST.CDS.343 or ERR2221169.contigs.RAST.CDS.1094 | -
D-Ribulokinase | ATP + D-ribulose -> ADP + H+ + D-ribulose 5-phosphate(2-) | cytoplasm | 2.7.1.47 | ERR2221169.contigs.RAST.CDS.692 | -
L-ribulokinase (L-ribulose) | ATP + L-Ribulose -> ADP + H+ + L-Ribulose 5-phosphate | cytoplasm | 2.7.1.16 | ERR2221169.contigs.RAST.CDS.692 | -
Xylulokinase | ATP + D-xylulose -> ADP + H+ + D-xylulose 5-phosphate(2-) | cytoplasm | 2.7.1.17 | ERR2221169.contigs.RAST.CDS.1033 | -

Genes: ERR2221169.contigs.RAST.CDS.343, ERR2221169.contigs.RAST.CDS.1094, ERR2221169.contigs.RAST.CDS.179, ERR2221169.contigs.RAST.CDS.457, ERR2221169.contigs.RAST.CDS.1232, ERR2221169.contigs.RAST.CDS.374, ERR2221169.contigs.RAST.CDS.798, ERR2221169.contigs.RAST.CDS.466, ERR2221169.contigs.RAST.CDS.465, ERR2221169.contigs.RAST.CDS.1296, ERR2221169.contigs.RAST.CDS.1304, ERR2221169.contigs.RAST.CDS.1579, ERR2221169.contigs.RAST.CDS.1447, ERR2221169.contigs.RAST.CDS.180, ERR2221169.contigs.RAST.CDS.1478, ERR2221169.contigs.RAST.CDS.264, ERR2221169.contigs.RAST.CDS.692, ERR2221169.contigs.RAST.CDS.1822, ERR2221169.contigs.RAST.CDS.75, ERR2221169.contigs.RAST.CDS.735, ERR2221169.contigs.RAST.CDS.734, ERR2221169.contigs.RAST.CDS.317, ERR2221169.contigs.RAST.CDS.1033

Subsystem: Pentose phosphate pathway